# Protein homeostasis > proteolysis > metallopeptidase activities > M48 families > zinc metalloprotease (PGM48)

Organism: Daucus carota
Source: MapMan bin assignment (PLAZA 5.0)

Genes assigned to this bin (1):
- DCAR_011309

Identifier: 19.4.5.5.1
Parent bin: Protein homeostasis > proteolysis > metallopeptidase activities > M48 families
